3-Methylglutaconic Aciduria Type I (SMP0120442, PW121693)

Organism: Mus musculus
Category: Metabolite Pathway / Disease

Summary
3-Methylglutaconic aciduria type 1 (3-Methylglutaconicaciduria; Aciduria, 3-methylglutaconic type I) is an autosomal recessive disease caused by a mutation in the AUH gene which codes for methylglutaconyl-CoA hydratase. A deficiency in this enzyme results in accumulation of 3-hydroxyisovaleric acid, 3-methylglutaconic acid, and methylglutaric acid in urine. Symptoms include hypoglycemia, low birth weight, coma, seizures, and mental retardation. Treatment includes a low protein diet.

Proteins
Pyruvate carboxylase, mitochondrial (Pc, Q05920); Pyruvate dehydrogenase E1 component subunit beta, mitochondrial (Pdhb, Q9D051); Pyruvate dehydrogenase E1 component subunit alpha, testis-specific form, mitochondrial (Pdha2, P35487); Propionyl-CoA carboxylase beta chain, mitochondrial (Pccb, Q99MN9); Dihydrolipoyllysine-residue succinyltransferase component of 2-oxoglutarate dehydrogenase complex, mitochondrial (Dlst, Q9D2G2); Thioredoxin reductase 2, mitochondrial (Txnrd2, Q9JLT4); 3-hydroxyacyl-CoA dehydrogenase type-2 (Hsd17b10, O08756); 3-ketoacyl-CoA thiolase, mitochondrial (Acaa2, Q8BWT1); 4-aminobutyrate aminotransferase, mitochondrial (Abat, P61922); Enoyl-CoA hydratase, mitochondrial (Echs1, Q8BH95); Short-chain specific acyl-CoA dehydrogenase, mitochondrial (Acads, Q07417); Short/branched chain specific acyl-CoA dehydrogenase, mitochondrial (Acadsb, Q9DBL1); Medium-chain specific acyl-CoA dehydrogenase, mitochondrial (Acadm, P45952); Hydroxymethylglutaryl-CoA synthase, mitochondrial (Hmgcs2, P54869); Hydroxymethylglutaryl-CoA lyase, mitochondrial (Hmgcl, P38060); Alpha-aminoadipic semialdehyde dehydrogenase (Aldh7a1, Q9DBF1); Aldehyde dehydrogenase family 16 member A1 (Aldh16a1, Q571I9); Succinyl-CoA:3-ketoacid coenzyme A transferase 2B, mitochondrial (Oxct2b, Q9ESL0)

Metabolites
(S)-3-Hydroxyisobutyric acid; (S)-3-Hydroxyisobutyryl-CoA; (S)-Methylmalonic acid semialdehyde; (S)-beta-Aminoisobutyric acid; 2-Methyl-1-hydroxypropyl-ThPP; 2-Methyl-3-hydroxybutyryl-CoA; 2-Methylacetoacetyl-CoA; 2-Methylbutyryl-CoA; 3-Hydroxy-3-methylglutaryl-CoA; 3-Hydroxyisovaleryl-CoA; 3-Methyl-1-hydroxybutyl-ThPP; 3-Methyl-2-oxovaleric acid; 3-Methylcrotonyl-CoA; 3-Methylglutaconyl-CoA; Acetoacetic acid; Acetoacetyl-CoA; Acetyl-CoA; Adenosine diphosphate; Adenosine triphosphate; Carbon dioxide; Coenzyme A; Dihydrolipoamide; Hydrogen Ion; Hydrogen carbonate; Hydrogen peroxide; Isobutyryl-CoA; Isovaleryl-CoA; Ketoleucine; L-Glutamic acid; L-Isoleucine; L-Leucine; L-Valine; Lipoamide; Methacrylyl-CoA; Methylmalonic acid; NAD; NADH; Oxoglutaric acid; Oxygen; Phosphate; Propionyl-CoA; R-Methylmalonyl-CoA; Reduced electron-transfer flavoprotein; S-(2-Methylbutanoyl)-dihydrolipoamide; S-(2-Methylpropionyl)-dihydrolipoamide-E; S-(3-Methylbutanoyl)-dihydrolipoamide-E; S-Methylmalonyl-CoA; Succinic acid; Succinyl-CoA; Thiamine pyrophosphate; Tiglyl-CoA; Water; electron-transfer flavoprotein; α-Ketoisovaleric acid

Steps
1. Oxoglutaric acid + (S)-beta-Aminoisobutyric acid <=> L-Glutamic acid + (S)-Methylmalonic acid semialdehyde; catalyst: 4-aminobutyrate aminotransferase, mitochondrial (Abat); in Mitochondrion
2. Water + (S)-Methylmalonic acid semialdehyde + Oxygen => Methylmalonic acid + Hydrogen peroxide; in Mitochondrion
3. Methylmalonic acid => R-Methylmalonyl-CoA; in Mitochondrion
4. R-Methylmalonyl-CoA => Succinyl-CoA; catalyst: Methylmalonyl-CoA mutase, mitochondrial; EC 5.4.99.2; in Mitochondrion
5. NAD + Water + (S)-Methylmalonic acid semialdehyde => Methylmalonic acid + NADH; catalyst: Aldehyde dehydrogenase, mitochondrial (Aldh16a1); EC 1.2.1.3; in Mitochondrion
6. NAD + Water + (S)-Methylmalonic acid semialdehyde + Coenzyme A => Propionyl-CoA + Hydrogen carbonate + NADH; catalyst: Methylmalonate-semialdehyde dehydrogenase [acylating], mitochondrial (Aldh7a1); in Mitochondrion
7. Adenosine triphosphate + Propionyl-CoA + Hydrogen carbonate => S-Methylmalonyl-CoA + Adenosine diphosphate + Phosphate; catalyst: Propionyl-CoA carboxylase beta chain, mitochondrial (Pccb), Pyruvate carboxylase, mitochondrial (Pc); EC 6.4.1.3; in Mitochondrion
8. S-Methylmalonyl-CoA => R-Methylmalonyl-CoA; EC 5.1.99.1; in Mitochondrion
9. Oxoglutaric acid + L-Isoleucine => 3-Methyl-2-oxovaleric acid + L-Glutamic acid; EC 2.6.1.42; in Cytosol
10. Oxoglutaric acid + L-Valine => α-Ketoisovaleric acid + L-Glutamic acid; EC 2.6.1.42; in Cytosol
11. Oxoglutaric acid + L-Leucine => Ketoleucine + L-Glutamic acid; EC 2.6.1.42; in Cytosol
12. 3-Hydroxyisovaleryl-CoA => Water + 3-Methylcrotonyl-CoA; catalyst: Enoyl-CoA hydratase, mitochondrial (Echs1); EC 4.2.1.17; in Mitochondrion
13. Adenosine triphosphate + 3-Methylcrotonyl-CoA + Hydrogen carbonate => 3-Methylglutaconyl-CoA + Adenosine diphosphate; catalyst: Propionyl-CoA carboxylase beta chain, mitochondrial (Pccb), Pyruvate carboxylase, mitochondrial (Pc); EC 6.4.1.4; in Cytosol
14. Water + 3-Methylglutaconyl-CoA => 3-Hydroxy-3-methylglutaryl-CoA; EC 4.2.1.18; in Mitochondrion
15. 3-Hydroxy-3-methylglutaryl-CoA => Acetyl-CoA; catalyst: Hydroxymethylglutaryl-CoA lyase, mitochondrial (Hmgcl); EC 4.1.3.4; in Mitochondrion
16. 2 Acetyl-CoA => Acetoacetyl-CoA + Coenzyme A; catalyst: Acetyl-CoA acetyltransferase, mitochondrial; EC 2.3.1.9; in Mitochondrion
17. Acetoacetyl-CoA + Water + Acetyl-CoA => Coenzyme A + 3-Hydroxy-3-methylglutaryl-CoA; catalyst: Hydroxymethylglutaryl-CoA synthase, mitochondrial (Hmgcs2); EC 2.3.3.10; in Mitochondrion
18. 3-Hydroxy-3-methylglutaryl-CoA => Acetoacetic acid; catalyst: Hydroxymethylglutaryl-CoA lyase, mitochondrial (Hmgcl); EC 4.1.3.4; in Mitochondrial Matrix
19. Succinyl-CoA + Acetoacetic acid => Acetoacetyl-CoA + Succinic acid; catalyst: Succinyl-CoA:3-ketoacid coenzyme A transferase 2B, mitochondrial (Oxct2b); EC 2.8.3.5; in Mitochondrion
20. Ketoleucine + Thiamine pyrophosphate => Carbon dioxide + 3-Methyl-1-hydroxybutyl-ThPP; catalyst: 2-oxoisovalerate dehydrogenase (Pdha2, Pdhb); EC 1.2.4.4; in Mitochondrion
21. 3-Methyl-1-hydroxybutyl-ThPP + Lipoamide => S-(3-Methylbutanoyl)-dihydrolipoamide-E; catalyst: Pyruvate dehydrogenase E1 component subunit beta, mitochondrial (Pdhb), Pyruvate dehydrogenase E1 component subunit alpha, testis-specific form, mitochondrial (Pdha2); EC 1.2.4.4; in Mitochondrial Matrix
22. S-(3-Methylbutanoyl)-dihydrolipoamide-E + Coenzyme A => Isovaleryl-CoA + Dihydrolipoamide; catalyst: Dihydrolipoyllysine-residue succinyltransferase component of 2-oxoglutarate dehydrogenase complex, mitochondrial (Dlst); EC 2.3.1.168; in Mitochondrion
23. electron-transfer flavoprotein + Isovaleryl-CoA => Reduced electron-transfer flavoprotein + 3-Methylcrotonyl-CoA; EC 1.3.8.4; in Mitochondrion
24. electron-transfer flavoprotein + Isovaleryl-CoA <=> Reduced electron-transfer flavoprotein + 3-Methylcrotonyl-CoA; catalyst: Medium-chain specific acyl-CoA dehydrogenase, mitochondrial (Acadm); EC 1.3.8.7; in Mitochondrion
25. Dihydrolipoamide [Mitochondrion] + NAD [Mitochondrion] => Lipoamide [Mitochondrion] + NADH [Mitochondrial Matrix] + Hydrogen Ion [Mitochondrion]; catalyst: Dihydrolipoyl dehydrogenase E3 (Txnrd2) in Mitochondrial Matrix; EC 1.8.1.4
26. Lipoamide => S-(2-Methylpropionyl)-dihydrolipoamide-E; catalyst: Pyruvate dehydrogenase E1 component subunit beta, mitochondrial (Pdhb), Pyruvate dehydrogenase E1 component subunit alpha, testis-specific form, mitochondrial (Pdha2); EC 1.2.4.4; in Mitochondrial Matrix
27. Coenzyme A + S-(2-Methylpropionyl)-dihydrolipoamide-E => Isobutyryl-CoA + Dihydrolipoamide; catalyst: Dihydrolipoyllysine-residue succinyltransferase component of 2-oxoglutarate dehydrogenase complex, mitochondrial (Dlst); EC 2.3.1.168; in Mitochondrion
28. Isobutyryl-CoA + electron-transfer flavoprotein => Reduced electron-transfer flavoprotein + Methacrylyl-CoA; catalyst: Short-chain specific acyl-CoA dehydrogenase, mitochondrial (Acads), Short/branched chain specific acyl-CoA dehydrogenase, mitochondrial (Acadsb); EC 1.3.8.1; in Mitochondrion
29. Water + Methacrylyl-CoA => (S)-3-Hydroxyisobutyryl-CoA; catalyst: Enoyl-CoA hydratase, mitochondrial (Echs1); EC 4.2.1.17; in Mitochondrion
30. Water + (S)-3-Hydroxyisobutyryl-CoA => Coenzyme A + (S)-3-Hydroxyisobutyric acid; EC 3.1.2.4; in Mitochondrion
31. NAD + (S)-3-Hydroxyisobutyric acid => (S)-Methylmalonic acid semialdehyde + Hydrogen Ion + NADH; catalyst: Enoyl-CoA hydratase, mitochondrial (Echs1); EC 1.1.1.31; in Mitochondrion
32. Isobutyryl-CoA + electron-transfer flavoprotein <=> Reduced electron-transfer flavoprotein + Methacrylyl-CoA; catalyst: Medium-chain specific acyl-CoA dehydrogenase, mitochondrial (Acadm); EC 1.3.8.7; in Mitochondrion
33. Lipoamide + 2-Methyl-1-hydroxypropyl-ThPP => Thiamine pyrophosphate + S-(2-Methylbutanoyl)-dihydrolipoamide; catalyst: Pyruvate dehydrogenase E1 component subunit beta, mitochondrial (Pdhb), Pyruvate dehydrogenase E1 component subunit alpha, testis-specific form, mitochondrial (Pdha2); EC 1.2.4.4; in Cytosol
34. α-Ketoisovaleric acid + Thiamine pyrophosphate => Carbon dioxide + 2-Methyl-1-hydroxypropyl-ThPP; catalyst: 2-oxoisovalerate dehydrogenase (Pdhb, Pdha2); EC 1.2.4.4; in Cytosol
35. 3-Methyl-1-hydroxybutyl-ThPP + 2-Methyl-1-hydroxypropyl-ThPP => Thiamine pyrophosphate; catalyst: Pyruvate dehydrogenase E1 component subunit beta, mitochondrial (Pdhb), Pyruvate dehydrogenase E1 component subunit alpha, testis-specific form, mitochondrial (Pdha2); EC 1.2.4.4; in Mitochondrial Matrix
36. 3-Methyl-2-oxovaleric acid + Thiamine pyrophosphate => Carbon dioxide + 2-Methyl-1-hydroxypropyl-ThPP; catalyst: 2-oxoisovalerate dehydrogenase (Pdha2, Pdhb); EC 1.2.4.4; in Mitochondrion
37. 2-Methyl-1-hydroxypropyl-ThPP => S-(2-Methylpropionyl)-dihydrolipoamide-E; catalyst: Pyruvate dehydrogenase E1 component subunit beta, mitochondrial (Pdhb), Pyruvate dehydrogenase E1 component subunit alpha, testis-specific form, mitochondrial (Pdha2); EC 1.2.4.4; in Mitochondrial Matrix
38. Coenzyme A + S-(2-Methylbutanoyl)-dihydrolipoamide => 2-Methylbutyryl-CoA + Dihydrolipoamide; catalyst: Dihydrolipoyllysine-residue succinyltransferase component of 2-oxoglutarate dehydrogenase complex, mitochondrial (Dlst); EC 2.3.1.168; in Mitochondrion
39. 2-Methylbutyryl-CoA + electron-transfer flavoprotein <=> Tiglyl-CoA + Reduced electron-transfer flavoprotein; catalyst: Medium-chain specific acyl-CoA dehydrogenase, mitochondrial (Acadm); EC 1.3.8.7; in Mitochondrion
40. Water + Tiglyl-CoA => 2-Methyl-3-hydroxybutyryl-CoA; catalyst: Enoyl-CoA hydratase, mitochondrial (Echs1); EC 4.2.1.17; in Mitochondrion
41. NAD + 2-Methyl-3-hydroxybutyryl-CoA <=> 2-Methylacetoacetyl-CoA + NADH; catalyst: 3-hydroxyacyl-CoA dehydrogenase type-2 (Hsd17b10); in Mitochondrion
42. Coenzyme A + 2-Methylacetoacetyl-CoA => Propionyl-CoA + Acetyl-CoA; catalyst: 3-ketoacyl-CoA thiolase, mitochondrial (Acaa2); EC 2.3.1.16; in Mitochondrion
43. 2-Methylbutyryl-CoA + electron-transfer flavoprotein => Tiglyl-CoA + Reduced electron-transfer flavoprotein; catalyst: Short/branched chain specific acyl-CoA dehydrogenase, mitochondrial (Acadsb), Short-chain specific acyl-CoA dehydrogenase, mitochondrial (Acads); EC 1.3.8.1; in Mitochondrion

Linked pathways
Pyrimidine Metabolism (SMP0000046) via (S)-beta-Aminoisobutyric acid; Citric Acid Cycle (SMP0000057) via Acetyl-CoA, Succinyl-CoA; Propanoate Metabolism (SMP0000016) via Propionyl-CoA

References
PMID 10070612, PMID 16141072, PMID 15489334, PMID 18034455, PMID 1581363, PMID 9268726, PMID 2185014, PMID 8102917, PMID 8617516, PMID 8692959, PMID 2251142